XMP biosynthesis via de novo pathway in Candidatus Glomeribacter gigasporarum BEG34

Class: Purine metabolism. Proteins placed by automatic annotation (unreviewed entries).

Sub-pathway: XMP from IMP
Step 1 of 1: IMP dehydrogenase (EC 1.1.1.205). Genes: guaB (CAGGBEG34_180088, G2J7N6)
  IMP + NAD(+) + H2O = XMP + NADH + H(+) [RHEA:11708]
